# alpha-Linolenic acid metabolism - Sedimenticola thiotaurini
KEGG pathway seds00592
Organism: Sedimenticola thiotaurini (Prokaryotes > Bacteria > other Gammaproteobacteria > Sedimenticola)
Derived from the reference map by orthology, which does not show that the pathway is active here.
Class: Metabolism > Lipid metabolism

[Reactions]
3-Oxo-OPC8-CoA => OPC6-CoA. OPC6-CoA + Acetyl-CoA <=> CoA + 3-Oxo-OPC8-CoA (R07891, EC 2.3.1.16). Catalysed by acetyl-CoA acyltransferase: AAY24_02080.
3-Oxo-OPC6-CoA => OPC4-CoA. OPC4-CoA + Acetyl-CoA <=> CoA + 3-Oxo-OPC6-CoA (R07895, EC 2.3.1.16). Catalysed by acetyl-CoA acyltransferase: AAY24_02080.
3-Oxo-OPC4-CoA => (+)-7-Isojasmonic acid CoA. (+)-7-Isojasmonic acid CoA + Acetyl-CoA <=> CoA + 3-Oxo-OPC4-CoA (R07899, EC 2.3.1.16). Catalysed by acetyl-CoA acyltransferase: AAY24_02080.
